Purine nucleoside salvage in Paracoccus haeundaensis

Class: Purine metabolism. Proteins placed by automatic annotation (unreviewed entries).

Other members. Genes: FHD67_15875 (A0A5C4R2S5)
